Pathway: Methane metabolism - Kutzneria buriramensis
KEGG pathway kbr00680
Organism: Kutzneria buriramensis (Prokaryotes > Bacteria > Actinomycetota > Kutzneria)
The steps and any description are KEGG's general ones. This genome's genes are matched to them by orthology.
Only part of this genome's gene assignments is listed here.
Class: Metabolism > Energy metabolism

## Serine biosynthesis, glycerate-3P => serine (module M00020, complete in this genome)
(1) 3-Phospho-D-glycerate => 3-Phosphonooxypyruvate. 3-Phospho-D-glycerate + NAD+ <=> 3-Phosphonooxypyruvate + NADH + H+ (R01513, EC 1.1.1.95). Catalysed by D-3-phosphoglycerate dehydrogenase / 2-oxoglutarate reductase: serA (Q4V65_32840).
(2) 3-Phosphonooxypyruvate => O-Phospho-L-serine. O-Phospho-L-serine + 2-Oxoglutarate <=> 3-Phosphonooxypyruvate + L-Glutamate (R04173, EC 2.6.1.52). Catalysed by phosphoserine aminotransferase: serC (Q4V65_22975).
(3) O-Phospho-L-serine => L-Serine. O-Phospho-L-serine + H2O <=> L-Serine + Orthophosphate (R00582, EC 3.1.3.3). Catalysed by phosphoserine phosphatase: serB (Q4V65_18175).

## F420 biosynthesis, archaea (module M00378, partly present)
(1) 5-Amino-6-(1-D-ribitylamino)uracil => 5-Amino-5-(4-hydroxybenzyl)-6-(D-ribitylimino)-5,6-dihydrouracil. 5-Amino-6-(1-D-ribitylamino)uracil + L-Tyrosine + S-Adenosyl-L-methionine <=> 5-Amino-5-(4-hydroxybenzyl)-6-(D-ribitylimino)-5,6-dihydrouracil + Iminoglycine + L-Methionine + 5'-Deoxyadenosine (R12161, EC 2.5.1.147). Catalysed by FO synthase: Q4V65_29970.
(2) 5-Amino-5-(4-hydroxybenzyl)-6-(D-ribitylimino)-5,6-dihydrouracil => 7,8-Didemethyl-8-hydroxy-5-deazariboflavin. 5-Amino-5-(4-hydroxybenzyl)-6-(D-ribitylimino)-5,6-dihydrouracil + S-Adenosyl-L-methionine <=> 7,8-Didemethyl-8-hydroxy-5-deazariboflavin + Ammonia + L-Methionine + 5'-Deoxyadenosine (R12162, EC 4.3.1.32). Catalysed by FO synthase: Q4V65_29970.
(3) New starting compound: (2S)-2-Phospholactate => (2S)-Lactyl-2-diphospho-5'-guanosine. (2S)-2-Phospholactate + GTP <=> (2S)-Lactyl-2-diphospho-5'-guanosine + Diphosphate (R09397, EC 2.7.7.68). Catalysed by 2-phospho-L-lactate/phosphoenolpyruvate guanylyltransferase: cofC (Q4V65_32925).
(4) (2S)-Lactyl-2-diphospho-5'-guanosine + 7,8-Didemethyl-8-hydroxy-5-deazariboflavin => Coenzyme F420-0. 7,8-Didemethyl-8-hydroxy-5-deazariboflavin + (2S)-Lactyl-2-diphospho-5'-guanosine <=> Coenzyme F420-0 + GMP (R09398, EC 2.7.8.28). Catalysed by LPPG:FO 2-phospho-L-lactate transferase: cofD (Q4V65_30645).
(5) Coenzyme F420-0 => Coenzyme F420-1. Reaction R09399.
(6) Coenzyme F420-1 => Coenzyme F420. Reaction R09400.

## Further reactions
  Glycine => L-Serine. 5,10-Methylenetetrahydrofolate + Glycine + H2O <=> Tetrahydrofolate + L-Serine (R00945, EC 2.1.2.1). Catalysed by glycine hydroxymethyltransferase: glyA (Q4V65_09240), glyA (Q4V65_29685).
  2-Phospho-D-glycerate <=> Phosphoenolpyruvate. 2-Phospho-D-glycerate <=> Phosphoenolpyruvate + H2O (R00658, EC 4.2.1.11). Catalysed by enolase 1/2/3: eno (Q4V65_21950).
  L-Malyl-CoA => Glyoxylate. L-Malyl-CoA <=> Acetyl-CoA + Glyoxylate (R00473, EC 4.1.3.24). Catalysed by malyl-CoA/(S)-citramalyl-CoA lyase: Q4V65_36590.
  D-Fructose 1,6-bisphosphate => D-Fructose 6-phosphate. D-Fructose 1,6-bisphosphate + H2O <=> D-Fructose 6-phosphate + Orthophosphate (R00762, EC 3.1.3.11). Catalysed by fructose-1,6-bisphosphatase II: glpX (Q4V65_21590).
  L-Serine => 5,10-Methylenetetrahydromethanopterin. L-Serine + 5,6,7,8-Tetrahydromethanopterin <=> 5,10-Methylenetetrahydromethanopterin + Glycine + H2O (R09099, EC 2.1.2.1). Catalysed by glycine hydroxymethyltransferase: glyA.
  2-Phospho-D-glycerate <=> 3-Phospho-D-glycerate (R01518, EC 5.4.2.11). Catalysed by 2,3-bisphosphoglycerate-dependent phosphoglycerate mutase: Q4V65_35405.
  Phosphoenolpyruvate => Enolpyruvoyl-2-diphospho-5'-guanosine. Phosphoenolpyruvate + GTP <=> Enolpyruvoyl-2-diphospho-5'-guanosine + Diphosphate (R12646, EC 2.7.7.105). Catalysed by 2-phospho-L-lactate/phosphoenolpyruvate guanylyltransferase: cofC.
  Enolpyruvoyl-2-diphospho-5'-guanosine + 7,8-Didemethyl-8-hydroxy-5-deazariboflavin => Dehydro coenzyme F420-0. Enolpyruvoyl-2-diphospho-5'-guanosine + 7,8-Didemethyl-8-hydroxy-5-deazariboflavin <=> GMP + Dehydro coenzyme F420-0 (R12648, EC 2.7.8.28). Catalysed by LPPG:FO 2-phospho-L-lactate transferase: cofD.
  Formate => CO2. Formate + NAD+ <=> H+ + CO2 + NADH (R00519, EC 1.17.1.9). Catalysed by formate dehydrogenase major subunit: fdh (Q4V65_47815).
  5,6,7,8-Tetrahydromethanopterin + Formaldehyde => 5,10-Methylenetetrahydromethanopterin. 5,6,7,8-Tetrahydromethanopterin + Formaldehyde <=> 5,10-Methylenetetrahydromethanopterin + H2O (R08058, EC 4.2.1.147). Catalysed by 5,6,7,8-tetrahydromethanopterin hydro-lyase: fae (Q4V65_10590).

## Modules complete in this genome
  Serine biosynthesis, glycerate-3P => serine (M00020)
